Metabolic network metatlas_HumanGEM of Homo sapiens (Human): one group of reactions.

- (MAR06823): H+ + NADP+ + noradrenochrome-O-semiquinone <=> NADPH + noradrenochrome [cytoplasm]. Genes: CRYZ
- (MAR04060): H2O + UDP => H+ + Pi + UMP [extracellular region]. Genes: ENTPD1 or ENTPD4 or CANT1 or ENTPD2 or ENTPD3 or ENTPD5 or ENTPD6 or ENTPD8
- (MAR02374): 3-oxo-dihomo-gamma-linolenoyl-CoA + H+ + NADPH => 3(S)-hydroxy-dihomo-gamma-linolenoyl-CoA + NADP+ [cytoplasm]
- (MAR04488): fructose + ITP => fructose-6-phosphate + H+ + IDP [cytoplasm]. Genes: HKDC1 or HK1 or HK2 or HK3
- (MAR00536): dihomo-gamma-linolenoyl-CoA + sn-glycerol-3-phosphate => 1-acylglycerol-3P-dihomo-gamma + CoA [cytoplasm]. Genes: GPAT2 or GPAT3 or GPAM or GPAT4
- (MAR00109): CoA + octadecenoylcarnitine(5) <=> L-carnitine + oleoyl-CoA [mitochondrion]. Genes: CPT2
- (MAR08700): H+ + NADPH + O2 + retinoate => 4-hydroxyretinoic acid + H2O + NADP+ [cytoplasm]. Genes: CYP2C9 or CYP2C8 or CYP2J2
- (MAR10997): arginine + Glycyl-Glycine <=> H2O + Arginyl-Glycyl-Glycine [cytoplasm]
- (MAR02049): estrone + H+ + NADPH + O2 => 4-hydroxyestrone + H2O + NADP+ [cytoplasm]. Genes: CYP3A4
- (MAR06560): D-myo-inositol-1,4,5-trisphosphate + H2O => 1D-myo-inositol-1,4-bisphosphate + Pi [cytoplasm]. Genes: INPP5K or INPP5J or INPP5A
- (MAR12146): H+ + NADPH + O2 + Chenodeoxycholate => 2 H2O + NADP+ + 3-Dehydrochenodeoxychollyc acid; 7oxo-3alpha-hydroxy-5beta-cholan-24-oic acid [cytoplasm]. Genes: CYP3A4
- (MAR01532): dimethylallyl-PP + farnesyl-PP <=> PPi + trans,trans,cis-geranyl-geranyl-pp [cytoplasm]. Genes: FDPS or GGPS1
- (MAR08606): H2O + O2 + putrescine => 4-aminobutanal + H+ + H2O2 + NH3 [cytoplasm]. Genes: AOC1 or AOC2
- (MAR02159): (2E)-hexenoyl-[ACP] + H+ + NADPH => hexanoyl-[ACP] + NADP+ [cytoplasm]. Genes: FASN
- (MAR03259): 26-hydroxycholesterol + NAD+ <=> 7alpha-hydroxycholest-4-en-3-one + H+ + NADH [mitochondrion]
- (MAR01609): 5beta-cholestane-3alpha,7alpha,12alpha,26-tetrol + NAD+ => 3alpha,7alpha,12alpha-trihydroxy-5beta-cholestan-26-al + H+ + NADH [mitochondrion]. Genes: CYP27A1
- (MAR03735): cholesterol-ester-arach + H2O => arachidonate + cholesterol + H+ [endoplasmic reticulum]. Genes: CEL or LIPA
- (MAR11110): asparagine + methionine + tyrosine <=> 2 H2O + Methionyl-Asparaginyl-Tyrosine [cytoplasm]
- (MAR03042): 2 H2O + kinetensin <=> kinetensin 1-7 + leucine + phenylalanine [extracellular region]. Genes: CMA1
- (MAR03653): cholesterol + docosanoyl-CoA => cholesterol-ester-docosa + CoA [endoplasmic reticulum]. Genes: SOAT1 or SOAT2
- (MAR01299): 16e-18-oxo-18-CoA-dinor-LTE4 + H2O => 16(S)-hydroxy-18-oxo-18-CoA-LTE4 [peroxisome]. Genes: HADHA and EHHADH and ECI1 and ECI2
- (MAR07549): chondroitin sulfate D (GlcNAc6S-GlcA2S), degradation product 5 + H2O => chondroitin sulfate D (GlcNAc6S-GlcA2S), degradation product 6 + N-acetylgalactosamine [lysosome]. Genes: HEXA or HEXB or HEXD
- (MAR11224): H+ + NADPH + O2 + phenethylamine => H2O + NADP+ + tyramine [cytoplasm]
- (MAR01019): decanoyl-CoA + 3 H+ + malonyl-CoA + 2 NADPH => CO2 + CoA + H2O + lauroyl-CoA + 2 NADP+ [cytoplasm]
- (MAR11407): 4 Fe2+ + 4 H+ + O2 => 4 Fe3+ + 2 H2O [cytoplasm]. Genes: HEPH
- (MAR08580): H2O + maltotriose => fructose + maltose [cytoplasm]. Genes: AMY1 or AMY2B or AMY2A or AMY1B or AMY1C or LYZL1
- (MAR04004): 2 ADP <=> AMP + ATP [mitochondrion]. Genes: AK1 or AK2 or AK4 or AK5 or AK7 or AK6 or AK3 or AK8 or AK9 or TAF9
- (MAR00457): ATP + glycerate => 3-phospho-D-glycerate + ADP + H+ [cytoplasm]. Genes: GLYCTK
- (MAR03733): cholesterol-ester-gamma-lin + H2O => cholesterol + gamma-linolenate + H+ [endoplasmic reticulum]. Genes: CEL or LIPA
- (MAR11068): glycine + histidine + lysine <=> 2 H2O + Histidyl-Lysyl-Lysine [cytoplasm]
- (MAR05321): H+ + NADPH + 2,4,7,10,13-Hexadecapentaenoyl Coenzyme A => NADP+ + 3,7,10,13-Hexadecatetraenoyl Coenzyme A [peroxisome]. Genes: DECR2
- (MAR00783): H2O + sphingosine-1-phosphate => Pi + sphingosine [extracellular region]. Genes: PLPP1 or PLPP2 or PLPP3
- (MAR07003): (1R,2S)-naphthalene 1,2-oxide + GSH => (1R)-hydroxy-(2R)-glutathionyl-1,2-dihydronaphthalene + H+ [cytoplasm]. Genes: GSTA1 or GSTA3 or GSTT2 or GSTA2 or GSTA4 or GSTA5 or GSTK1 or GSTM1 or GSTM2 or GSTM3 or GSTM4 or GSTM5 or GSTO1 or GSTO2 or GSTP1 or MGST1 or MGST2 or MGST3
- (MAR12455): H+ + NADPH + O2 + Gliclazide => H2O + NADP+ + 7-beta-OH-gliclazide [endoplasmic reticulum]. Genes: CYP2C9 or CYP2C8 or CYP2C19
- (MAR04613): CoA + 3-Hydroxyhexadecenoylcarnitine <=> L-carnitine + 3-Hydroxyhexadecenoyl Coenzyme A [cytoplasm]. Genes: CPT1C or CPT1A or CPT1B
- (MAR04038): FAICAR <=> H2O + IMP [cytoplasm]. Genes: ATIC
- (MAR04533): CMP-neuNGc + H2O + NAD+ => CMP-N-acetylneuraminate + H+ + NADH + O2 [cytoplasm]
- (MAR08460): CDP + dCDP <=> CTP + dCMP [nucleus]. Genes: CMPK1
- (MAR01674): H2O + Pristanoyl Coenzyme A => CoA + H+ + pristanic acid [peroxisome]. Genes: ACOT2
- (MAR07345): keratan sulfate I biosynthesis, precursor 10 + PAPS => H+ + keratan sulfate I biosynthesis, precursor 11 + PAP [Golgi apparatus]. Genes: CHST2 or CHST4 or CHST5 or CHST6
- (MAR01495): 4alpha-carboxy-4beta-methyl-5alpha-cholesta-8,24-dien-3beta-ol + NADP+ => 3-keto-4-methylzymosterol + CO2 + H+ + NADPH [cytoplasm]. Genes:  ,  or NSDHL
- (MAR04302): cysteine + H2O => 2 H+ + H2S + NH3 + pyruvate [cytoplasm]. Genes: CTH
- (MAR03440): (7Z,10Z,13Z,16Z)-docosatetraenoyl-CoA + malonyl-CoA => 3-oxo-all-cis-6,9,12,15,18-tetracosapentaenoyl-CoA + CO2 + CoA + H+ [endoplasmic reticulum]. Genes: ELOVL2 or ELOVL5 or ELOVL6 or ELOVL1
- (MAR00781): H+ + hexadecenal + NADPH => hexadecanal + NADP+ [cytoplasm]
- (MAR00716): H2O + phytoceramide pool => phytosphingosine + fatty acid pool [cytoplasm]. Genes: ACER1 or ACER2 or ACER3 or ASAH1 or ASAH2
- (MAR02069): 2-hydroxyestrone-1-S-glutathione <=> estrone-2,3-quinone + GSH [mitochondrion]. Genes: GSTA1 or GSTA3 or GSTT2 or GSTA2 or GSTA4 or GSTA5 or GSTK1 or GSTM1 or GSTM2 or GSTM3 or GSTM4 or GSTM5 or GSTO1 or GSTO2 or GSTP1 or GSTT2B or HPGDS or GSTZ1 or MGST1 or MGST2 or MGST3
- (MAR02956): 9-heptadecenoyl-CoA + AMP + PPi <=> 9-heptadecylenic acid + ATP + CoA [endoplasmic reticulum]. Genes: SLC27A2 or ACSL1 or ACSBG1 or ACSBG2 or ACSL3 or ACSL4 or ACSL5 or ACSL6 or MEIKIN
- (MAR02674): (6Z,9Z)-octadecadienoylcarnitine + CoA <=> (6Z,9Z)-octadecadienoyl-CoA + L-carnitine [mitochondrion]. Genes: CPT2 or CRAT
- (MAR03796): AMP + H+ + propanoyl-CoA <=> CoA + propinol adenylate [mitochondrion]. Genes: ACSS2 or ACSS3 or ACSS1
- (MAR01837): CoA + H+ + taurodeoxycholate <=> deoxycholoyl-CoA + taurine [peroxisome]. Genes: BAAT
- (MAR09938): H+ + myristoyl-CoA + NADH + O2 => 2 H2O + NAD+ + Tetradecenoyl Coenzyme A (N-C14:1) [cytoplasm]. Genes: FADS2
- (MAR03753): H2O + methacrylyl-CoA => 3-hydroxyisobutyryl-CoA [mitochondrion]. Genes: HADHA and ECHS1 and EHHADH
- (MAR07310): (alpha-D-mannosyl)7-beta-D-mannosyl-diacetylchitobiosyl-L-asparagine, isoform A (protein) + H2O => (alpha-D-mannosyl)6-beta-D-mannosyl-diacetylchitobiosyl-L-asparagine (protein) (A) + mannose [Golgi apparatus]. Genes: MAN1A1 or MAN1A2 or MAN1B1 or MAN1C1
- (MAR00956): arachidonate + FADH2 + O2 => 14,15-EET + FAD + H2O [endoplasmic reticulum]. Genes: CYP2C9 or CYP2E1 or CYP3A7 or CYP19A1 or CYP1A1 or CYP1A2 or CYP1B1 or CYP2A6 or CYP2A7 or CYP2A13 or CYP2B6 or CYP2C8 or CYP2C18 or CYP2C19 or CYP2D6 or CYP2F1 or CYP2J2 or CYP2S1 or CYP2U1 or CYP3A43 or CYP3A4 or CYP3A5 or CYP4B1 or CYP4F8 or CYP4F11 or CYP4F12 or CYP4X1 or CYP4Z1 or CYP3A7-CYP3A51P
- (MAR00959): 5(S)-HPETE => H2O + leukotriene A4 [cytoplasm]. Genes: ALOX5
- (MAR05168): 498 ATP + 10 glycyl-tRNA(gly) + 499 H2O + 11 L-alanyl-tRNA(ala) + 9 L-arginyl-tRNA(arg) + 4 L-asparaginyl-tRNA(asn) + 12 L-aspartyl-tRNA(asp) + 3 L-cysteinyl-tRNA(cys) + 10 L-glutaminyl-tRNA(gln) + 6 L-glutamyl-tRNA(glu) + 3 L-histidyl-tRNA(his) + 9 L-isoleucyl-tRNA(ile) + 15 L-leucyl-tRNA(leu) + 11 L-lysyl-tRNA(lys) + 4 L-methionyl-tRNA(met) + 6 L-phenylalanyl-tRNA(phe) + 12 L-prolyl-tRNA(pro) + 8 L-seryl-tRNA(ser) + 12 L-threonyl-tRNA(thr) + 2 L-tryptophanyl-tRNA(trp) + 2 L-tyrosyl-tRNA(tyr) + 17 L-valyl-tRNA(val) => 498 ADP + 666 H+ + mitothioredoxin + 498 Pi + 11 tRNA(ala) + 9 tRNA(arg) + 4 tRNA(asn) + 12 tRNA(asp) + 3 tRNA(cys) + 10 tRNA(gln) + 6 tRNA(glu) + 10 tRNA(gly) + 3 tRNA(his) + 9 tRNA(ile) + 15 tRNA(leu) + 11 tRNA(lys) + 4 tRNA(met) + 6 tRNA(phe) + 12 tRNA(pro) + 8 tRNA(ser) + 12 tRNA(thr) + 2 tRNA(trp) + 2 tRNA(tyr) + 17 tRNA(val) [cytoplasm]
- (MAR02155): but-2-enoyl-[ACP] + H+ + NADPH => butyryl-[ACP] + NADP+ [cytoplasm]. Genes: FASN or MECR or PECR
- (MAR01336): 15-dehydro-prostaglandin D2 + H+ + NADPH <=> NADP+ + prostaglandin D2 [cytoplasm]
- (MAR07143): H2O + NAD+ => ADP-ribose + H+ + nicotinamide [cytoplasm]. Genes: BST1 or CD38
- (MAR01175): 8(R)-hydroxy-hexadeca-(4E,6E,10Z)-trienoate + O2 => 8(R)-hydroxy-hexadeca-(2E,4E,6E,10Z)-tetraenoate + H2O2 [mitochondrion]. Genes: ACOX1 or ACOX3
- (MAR01118): GDP-L-fucose + type I H glycolipid => GDP + H+ + Leb Glycolipid [Golgi apparatus]. Genes: FUT3
- (MAR02836): CoA + nonadecanoylcarnitine <=> L-carnitine + nonadecanoyl-CoA [endoplasmic reticulum]. Genes: CRAT
- (MAR06966): 1,3-diaminopropane + 1-pyrroline <=> dehydrospermidine [cytoplasm]. Genes: DHPS
- (MAR08083): cGMP + H2O => GMP + H+ [nucleus]. Genes: PDE11A or PDE1A or PDE1B or PDE1C or PDE2A or PDE3A or PDE3B or PDE5A or PDE6C or PDE9A or PDE4A or PDE4B or PDE4C or PDE4D or PDE7A or PDE7B or PDE8A or PDE8B or PDE6H or PDE6G or IL18BP or PDE10A or PDE6A or PDE6B or PDE6D
- (MAR02129): calcidiol + H+ + NADPH + O2 => 23s,25-dihydroxyvitamin D3 + H2O + NADP+ [cytoplasm]. Genes: COQ6 or CYP2E1 or CYP4V2
- (MAR07193): glycine + proline <=> H2O + L-Prolinylglycine [cytoplasm]. Genes: PEPD
- (MAR00941): arachidonate + H+ + NADPH + O2 => 20-hydroxy-arachidonate + H2O + NADP+ [cytoplasm]. Genes: CYP4A11 or CYP4A22
- (MAR03437): (4Z,7Z,10Z,13Z,16Z,19Z)-docosahexaenoyl-CoA + 3 H+ + NADPH <=> (7Z,10Z,13Z,16Z)-docosatetraenoyl-CoA + NADP+ [cytoplasm]
- (MAR12308): H+ + NADPH + O2 + Tacrolimus => 12-HT or M-VI, 12-hydroxy tacrolimus + H2O + NADP+ [endoplasmic reticulum]. Genes: CYP3A4 or CYP3A5
- (MAR05340): H2O + S-[2-carboxy-1-(1H-imidazol-4-yl)ethyl]-L-cysteine => NH4+ + S-[2-carboxy-1-(1H-imidazol-4-yl)ethyl]-3-thiolactate [cytoplasm]. Genes: ACER3 or NAAA or ACY3 or MACROD1 or MACROD2 or NTAN1 or NTAQ1 or OARD1 or SIRT1 or SIRT2 or SIRT3 or SIRT5 or SIRT6 or SIRT7
- (MAR02822): (13Z)-octadecenoyl-CoA + L-carnitine <=> CoA + octadecenoylcarnitine(5) [endoplasmic reticulum]. Genes: CRAT
- (MAR02246): 3-hydroxytridecanoyl-[ACP] => (2E)-tridecenoyl-[ACP] + H2O [cytoplasm]. Genes: FASN
- (MAR08375): chitin-component + H2O => N-acetylglucosamine [cytoplasm]. Genes: CHI3L1 or CHIA or CHIT1 or MANSC1
- (MAR00911): GDP-L-fucose + nLc6Cer => GDP + H+ + III3Fuc-nLc6Cer [cytoplasm]. Genes: FUT4 or FUT9 or FUT3 or FUT5 or FUT6
- (MAR04268): ATP + NAD+ => ADP + H+ + NADP+ [mitochondrion]. Genes: NADK or NADK2
- (MAR00940): arachidonate + H+ + NADPH + O2 => 19(S)-HETE + H2O + NADP+ [cytoplasm]. Genes: CYP2C9 or CYP2E1 or CYP3A7 or CYP19A1 or CYP1A1 or CYP1A2 or CYP1B1 or CYP2A6 or CYP2A7 or CYP2A13 or CYP2B6 or CYP2C8 or CYP2C18 or CYP2C19 or CYP2D6 or CYP2F1 or CYP2J2 or CYP2S1 or CYP2U1 or CYP3A43 or CYP3A4 or CYP3A5 or CYP4B1 or CYP4F8 or CYP4F11 or CYP4F12 or CYP4X1 or CYP4Z1
- (MAR03351): H2O + trans,cis-myristo-2,5-dienoyl-CoA => cis-(3S)-hydroxytetradec-5-enoyl-CoA [peroxisome]. Genes: HADHA and EHHADH and ECI1 and ECI2
- (MAR12343): H2O + 2-hydroxy-atorvastatin-lactone / ortho-hydroxy-atorvastatin lactone => H+ + 2-hydroxy-atorvastatin-acid / ortho-hydroxy-atorvastatin acid [cytoplasm]. Genes: PON3
- (MAR00342): H2O + hexacosanoyl-CoA => cerotic acid + CoA + H+ [cytoplasm]. Genes: ACOT1 or ACOT2 or ACOT4 or ACOT6 or BAAT or ACOT7
- (MAR08751): carbonate <=> CO2 + H2O [mitochondrion]. Genes: CA5A or CA5B
- (MAR11099): arginine + leucine + lysine <=> H+ + 2 H2O + Lysyl-Arginyl-Leucine [cytoplasm]
- (MAR11023): aspartate + glutamate + lysine <=> 2 H2O + Aspartyl-Lysyl-Glutamate [cytoplasm]
- (MAR06451): 7-carboxy-gamma-tocotrienol + ATP + CoA + 2 H2O + O2 => 5-carboxy-gamma-chromanol + acetyl-CoA + AMP + H+ + H2O2 + PPi [mitochondrion]. Genes: SLC27A1 or SLC27A4 or SLC27A2 or ACOT1 or ACOT2 or ACOT4 or BAAT or ACOT7 or HSD17B10 or HADH or ACOX1 or ACOX3 or HADHA or HADHB or ECHS1 or ACAA1 or ACAA2 or SLC27A3 or ACSF3 or ACOT8 or ACSF2 or AASDH or AMACR or DECR2 or DECR1 or HSD17B4 or ECI1 or ECI2
- (MAR02141): calcitriol + H+ + NADPH + O2 => calcitetrol + H2O + NADP+ [mitochondrion]. Genes: CYP24A1
- (MAR02918): CoA + hexacosenoylcarnitine <=> hexacosenoyl-CoA + L-carnitine [cytoplasm]. Genes: CPT1C or CPT1A or CPT1B
- (MAR02914): (15Z)-tetracosenoylcarnitine + CoA <=> (15Z)-tetracosenoyl-CoA + L-carnitine [endoplasmic reticulum]. Genes: CRAT
- (MAR02201): H+ + malonyl-CoA + stearoyl-CoA => 3-oxoeicosanoyl-CoA + CO2 + CoA [cytoplasm]. Genes: ELOVL2 or ELOVL5 or ELOVL6 or ELOVL1 or ELOVL3 or ELOVL4 or ELOVL7
- (MAR11148): 2 H2O + Prolyl-Tryptophanyl-Lysine <=> lysine + proline + tryptophan [cytoplasm]
- (MAR11081): asparagine + histidine + isoleucine <=> 2 H2O + Isoleucyl-Asparaginyl-Histidine [cytoplasm]
- (MAR03988): chitobiose + H2O => 2 N-acetylglucosamine [lysosome]. Genes: HEXA or HEXB or HEXD
- (MAR01690): 9-cis-retinol + NADP+ => 9-cis-retinal + H+ + NADPH [cytoplasm]. Genes: RDH12 or RDH13 or RDH14 or SDR16C5 or RDH11 or RDH8
- (MAR02750): CoA + gamma-linolenoylcarnitine <=> gamma-linolenoyl-CoA + L-carnitine [mitochondrion]. Genes: CPT2 or CRAT
- (MAR07413): H2O + keratan sulfate I, degradation product 30 => H+ + keratan sulfate I, degradation product 31 + sulfate [lysosome]. Genes: GNS
- (MAR06661): 13-cis-retinoate <=> retinoate [cytoplasm]. Genes: GSTM1
- (MAR07066): 4-(methylnitrosamino)-1-(3-pyridyl)-1-butanol + UDP-glucuronate => NNAL-N-glucuronide + UDP [cytoplasm]. Genes: UGT2A1 or UGT1A10 or UGT1A1 or UGT1A3 or UGT1A4 or UGT1A5 or UGT1A6 or UGT1A7 or UGT1A8 or UGT1A9 or UGT2A3 or UGT2B4 or UGT2B7 or UGT3A1 or UGT3A2 or UGT2B10 or UGT2B11 or UGT2B15 or UGT2B17 or UGT2B28
- (MAR01991): 21-deoxycortisol + H2O + NADP+ => 11beta-hydroxyprogesterone + H+ + NADPH + O2 [cytoplasm]. Genes: CYP17A1
- (MAR01109): 12-oxo-20-hydroxy-LTB4 + H+ + NADPH + O2 => 12-oxo-20-dihydroxy-LTB4 + H2O + NADP+ [cytoplasm]. Genes: CYP4F8 or CYP4F11 or CYP4F2 or CYP4F3 or CYP4F22
- (MAR07214): heparan sulfate, precursor 7 + UDP-glucuronate => H+ + heparan sulfate, precursor 8 + UDP [Golgi apparatus]. Genes: EXT1 and EXT2
- (MAR08064): 2 3-sulfinoalanine + 2 H+ + O2 => 2 L-cysteate [mitochondrion]
- (MAR04573): dGDP + H+ + PEP => dGTP + pyruvate [cytoplasm]. Genes: PKM or PKLR
- (MAR00616): CO2 + PE-PS-LD pool => H+ + PS-LD pool [cytoplasm]. Genes: PISD
- (MAR03181): 3-oxoheptadecanoyl-CoA + CoA => acetyl-CoA + pentadecanoyl-CoA [mitochondrion]. Genes: HADHA and HADHB and ACAA2
- (MAR04968): (2E)-decenoyl-CoA + CoA + H2O + NAD+ => acetyl-CoA + H+ + NADH + octanoyl-CoA [peroxisome]. Genes: HSD17B4 and EHHADH and ACAA1
- (MAR07286): (alpha-D-Glucosyl)3-(alpha-D-mannosyl)8-beta-D-mannosyl-diacetylchitobiosyl-L-asparagine (protein) + H2O => (alpha-D-Glucosyl)2-(alpha-D-mannosyl)8-beta-D-mannosyl-diacetylchitobiosyl-L-asparagine (protein) + glucose [endoplasmic reticulum]. Genes: MOGS
- (MAR01983): pregn-5-ene-3,20-dione-17-ol => 17alpha-hydroxyprogesterone [cytoplasm]. Genes: HSD3B1 or HSD3B2
- (MAR06707): H+ + tryptophan => CO2 + tryptamine [cytoplasm]. Genes: DDC
- (MAR06412): CoA + S-acetyldihydrolipoamide => acetyl-CoA + dihydrolipoamide [mitochondrion]. Genes: (DLD and DLAT and PDHA2 and PDHB) or (DLD and DLAT and PDHA1 and PDHB)
- (MAR02124): dTDP + H2O <=> dTMP + H+ + Pi [extracellular region]. Genes: ENTPD1 or ENTPD3 or ENTPD8
- (MAR10458): glycine + Benzoyl Coenzyme A => CoA + H+ + hippurate [mitochondrion]
- (MAR02977): AMP + PPi + tetracosanoyl-CoA <=> ATP + CoA + lignocerate [endoplasmic reticulum]. Genes: SLC27A2 or ACSL1 or ACSBG1 or ACSBG2 or ACSL3 or ACSL4 or ACSL5 or ACSL6 or MEIKIN
- (MAR03901): glycine + SAM => H+ + SAH + sarcosine [cytoplasm]. Genes: GNMT
- (MAR07080): 1-nitronaphthalene-5,6-oxide + GSH + H+ => 1-nitro-5-glutathionyl-6-hydroxy-5,6-dihydronaphthalene [cytoplasm]. Genes: GSTA1 or GSTA3 or GSTT2 or GSTA2 or GSTA4 or GSTA5 or GSTK1 or GSTM1 or GSTM2 or GSTM3 or GSTM4 or GSTM5 or GSTO1 or GSTO2 or GSTP1 or MGST1 or MGST2 or MGST3
- (MAR05159): 297 ATP + 3 glycyl-tRNA(gly) + 298 H2O + 15 L-alanyl-tRNA(ala) + 4 L-arginyl-tRNA(arg) + 7 L-aspartyl-tRNA(asp) + 6 L-glutaminyl-tRNA(gln) + 5 L-glutamyl-tRNA(glu) + L-histidyl-tRNA(his) + 11 L-leucyl-tRNA(leu) + 6 L-lysyl-tRNA(lys) + 3 L-methionyl-tRNA(met) + 4 L-phenylalanyl-tRNA(phe) + 3 L-prolyl-tRNA(pro) + 12 L-seryl-tRNA(ser) + 5 L-threonyl-tRNA(thr) + 3 L-tryptophanyl-tRNA(trp) + 2 L-tyrosyl-tRNA(tyr) + 9 L-valyl-tRNA(val) => 297 ADP + apoC3 + 394 H+ + 297 Pi + 15 tRNA(ala) + 4 tRNA(arg) + 7 tRNA(asp) + 6 tRNA(gln) + 5 tRNA(glu) + 3 tRNA(gly) + tRNA(his) + 11 tRNA(leu) + 6 tRNA(lys) + 3 tRNA(met) + 4 tRNA(phe) + 3 tRNA(pro) + 12 tRNA(ser) + 5 tRNA(thr) + 3 tRNA(trp) + 2 tRNA(tyr) + 9 tRNA(val) [cytoplasm]. Genes: APOC3
- (MAR06476): alpha-tocopherol + H+ + NADPH + O2 => 13-hydroxy-alpha-tocopherol + H2O + NADP+ [cytoplasm]. Genes: CYP4F8 or CYP4F11 or CYP4F2 or CYP4F3 or CYP4F22
- (MAR02376): 3(S)-hydroxy-dihomo-gamma-linolenoyl-CoA => H2O + trans-2-cis,cis,cis-8,11,14-eicosatetraenoyl-CoA [cytoplasm]
- (MAR05110): CoA + FAD + H2O + NAD+ + tridecanoyl-CoA => acetyl-CoA + FADH2 + H+ + NADH + undecanoyl-CoA [mitochondrion]. Genes: ACADVL and HADHA and HADHB
- (MAR08508): NAD+ + propane-1,2-diol => H+ + lactaldehyde + NADH [cytoplasm]. Genes: ADH5 or ADH4 or ADH6 or ADH7 or ADHFE1 or ADH1A or PTGR3 or ADH1C or ADH1B
- (MAR06606): ascorbate + urate radical <=> monodehydroascorbate + urate [cytoplasm]
- (MAR06876): 2-carboxy-2,3-dihydro-5,6-dihydroxyindole + L-dopaquinone <=> L-dopa + L-dopachrome [cytoplasm]
- (MAR08803): 1D-myo-inositol-1,4,5,6-tetrakisphosphate + ATP => 1D-myo-inositol-1,3,4,5,6-pentakisphosphate + ADP + H+ [nucleus]. Genes: IPMK
- (MAR09953): alanine + 4-Methyl-Thio-Oxo-Butyrate <=> methionine + pyruvate [cytoplasm]
- (MAR01762): cholesterol + H+ + NADPH + O2 => 27-hydroxycholesterol + H2O + NADP+ [mitochondrion]. Genes: CYP27A1
- (MAR12409): H+ + NADPH + O2 + 3-alpha-iso-pravastatin => H2O + NADP+ + 5,6-epoxy-3-alpha-iso-pravastatin [endoplasmic reticulum]. Genes: CYP3A4
- (MAR04630): 2 H+ + HMG-CoA + 2 NADPH => (R)-mevalonate + CoA + 2 NADP+ [peroxisome]. Genes: HMGCR
- (MAR02219): (2E)-hexacosenoyl-CoA + H+ + NADPH => hexacosanoyl-CoA + NADP+ [cytoplasm]. Genes: TECRL or TECR
- (MAR00851): CMP-N-acetylneuraminate + GM2 => CMP + GD2 + H+ [cytoplasm]. Genes: ST8SIA1
- (MAR00290): (13Z)-eicosenoyl-CoA + H2O => (13Z)-eicosenoic acid + CoA + H+ [cytoplasm]. Genes: ACOT1 or ACOT2 or ACOT4 or ACOT6 or BAAT or ACOT7
- (MAR01931): H+ + isocaproic-aldehyde + NADPH => 4-methylpentan-1-ol + NADP+ [cytoplasm]. Genes: AKR1B10 or AKR1B1
- (MAR04785): 2 H2O + L-1-pyrroline-3-hydroxy-5-carboxylate + NADP+ => H+ + L-erythro-4-hydroxyglutamate + NADPH [mitochondrion]. Genes: ALDH4A1
- (MAR03270): H+ + NADH + 3-Oxolaur-Cis-5-Enoyl Coenzyme A <=> NAD+ + 3(S)-3-Hydroxydodecen-(5Z)-Oyl Coenzyme A [peroxisome]. Genes: EHHADH or HSD17B4
- (MAR02286): H+ + NADPH + O2 + palmitoyl-CoA => 2 H2O + NADP+ + palmitoleoyl-CoA [cytoplasm]. Genes: SCD5 or SCD
- (MAR04187): H2O + PAPS => adenylyl sulfate + Pi [cytoplasm]. Genes: BPNT1 or BPNT2
- (MAR04567): ADP + H+ + sedoheptulose-1,7-bisphosphate <=> ATP + sedoheptulose-7-phosphate [cytoplasm]. Genes: PFKL or PFKM or PFKP
- (MAR02086): 4-hydroxyestrone-2-S-glutathione <=> estrone-3,4-quinone + GSH [peroxisome]. Genes: GSTA1 or GSTA3 or GSTT2 or GSTA2 or GSTA4 or GSTA5 or GSTK1 or GSTM1 or GSTM2 or GSTM3 or GSTM4 or GSTM5 or GSTO1 or GSTO2 or GSTP1 or GSTT2B or HPGDS or GSTZ1 or MGST1 or MGST2 or MGST3
- (MAR07510): chondroitin sulfate B (IdoA2S-GalNAc4s), precursor 5 + PAPS => chondroitin sulfate B - dermatan sulfate (IdoA2S-GalNAc4S) proteoglycan + H+ + PAP [Golgi apparatus]. Genes: UST or DSE
- (MAR07498): chondroitin sulfate A (GalNAc4S-GlcA) and B (IdoA2S-GalNAc4S), precursor 3 + PAPS => chondroitin sulfate A (GalNAc4S-GlcA) proteoglycan + H+ + PAP [Golgi apparatus]. Genes: CHST11 or CHST12 or CHST13 or CHST14
- (MAR08791): H+ + nicotinamide + ribose-1-phosphate <=> nicotinamide ribonucleoside + Pi [cytoplasm]. Genes: PNP
- (MAR11045): arginine + glutamate + leucine <=> 2 H2O + Glutaminyl-Arginyl-Leucine [cytoplasm]
- (MAR07603): H2O + O-1-alk-1-enyl-2-acyl-sn-glycero-3-phosphoethanolamine => 1-(1-alkenyl)-sn-glycero-3-phosphoethanolamine + H+ + fatty acid pool [cytoplasm]. Genes: PLB1 or PLAAT3 or PLA2G10 or PLA2G6 or PLA2G1B or PLA2G4A or PLA2G4B or PLA2G4C or PLA2G4D or PLA2G4E or PLA2G4F or PLA2G3 or PLA2G5 or PLA2G2A or PLA2G2D or PLA2G2E or PLA2G2F or PLA2G12A or JMJD7-PLA2G4B or PLA2G2C or PLA2G12B
- (MAR03016): H2O + prostaglandin A2 <=> prostaglandin E2 [mitochondrion]
- (MAR07210): heparan sulfate, precursor 3 + UDP-glucuronate => H+ + heparan sulfate, precursor 4 + UDP [Golgi apparatus]. Genes: EXT1 and EXT2
- (MAR12829): 2 UDP-glucuronate + rosuvastatin => 2 UDP + rosuvastatin-glucuronide [endoplasmic reticulum]
- (MAR08685): 3-mercaptolactate + cysteine + NAD+ => 3-mercaptolactate-cysteine-disulfide + H+ + NADH [cytoplasm]
- (MAR12817): O2 + pitavastatin => 2 H2O + pitavastatin-M3 [endoplasmic reticulum]. Genes: CYP3A4
- (MAR05090): 3,6,9-Dodecatrienoyl Coenzyme A => 2,6,9-Dodecatrienoyl Coenzyme A [mitochondrion]. Genes: ECI1
- (MAR03450): 3(S)-hydroxy-dihomo-gamma-linolenoyl-CoA + NAD+ => 3-oxo-dihomo-gamma-linolenoyl-CoA + H+ + NADH [mitochondrion]. Genes: HADHA and HSD17B10 and HADH
- (MAR07377): H2O + keratan sulfate I, degradation product 2 => keratan sulfate I, degradation product 3 + N-acetylglucosamine [lysosome]. Genes: ENGASE
- (MAR08554): arachidonate + H+ + NADPH + O2 => 12-hydroxy-arachidonate + H2O + NADP+ [endoplasmic reticulum]. Genes: CYP2F1
- (MAR11184): H2O + Tryptophanyl-Lysine <=> lysine + tryptophan [cytoplasm]
- (MAR02961): (9E)-octadecenoyl-CoA + AMP + PPi <=> ATP + CoA + elaidate [endoplasmic reticulum]. Genes: SLC27A2 or ACSL1 or ACSBG1 or ACSBG2 or ACSL3 or ACSL4 or ACSL5 or ACSL6 or MEIKIN
- (MAR02864): (8Z,11Z,14Z,17Z)-eicosatetraenoylcarnitine + CoA <=> (8Z,11Z,14Z,17Z)-eicosatetraenoyl-CoA + L-carnitine [endoplasmic reticulum]. Genes: CRAT
- (MAR02227): [ACP] + propanoyl-CoA => CoA + propanoyl-[ACP] [cytoplasm]. Genes: FASN
- (MAR06835): 3,3-diiodo-L-thyronine + iodide + NADP+ <=> NADPH + reverse triiodthyronine [endoplasmic reticulum]. Genes: DIO1 or DIO2
- (MAR12371): 2 CoA + 2 FAD + 2 H2O + 2 NAD+ + 3'-S-hydroxy-pravastatin-CoA => 2 acetyl-CoA + 2 FADH2 + 2 H+ + 2 NADH + O2 + 3'-S-hydroxy-pravastatin-tetranor-CoA [mitochondrion]. Genes: ACADVL or HADHA or HADHB
- (MAR02579): 5(S),6(S)-epoxy-15(R)-HEPE + H2O => 15-epi-lipoxin A5 [peroxisome]. Genes: EPHX1 or EPHX2
- (MAR02491): 3(S)-hydroxy-docosa-7,10,13,16,19-all-cis-pentaenoyl-CoA => 2-trans-7,10,13,16,19-all-cis-docosahexaenoyl-CoA + H2O [cytoplasm]. Genes: HACD1 or HACD2 or HACD3 or HACD4 or HIGD2A
- (MAR12457): H+ + NADPH + O2 + 3-alpha-iso-pravastatin => H2O + NADP+ + 7-hydroxy-3-alpha-iso-pravastatin [endoplasmic reticulum]. Genes: CYP3A4
- (MAR01375): 15-deoxy-prostaglandin J2 + H2O <=> prostaglandin J2 [cytoplasm]
- (MAR12836): PAPS + SAH + 3-methoxy-acetaminophen => PAP + SAM + sulphate-conjugate-3-methoxy-acetaminophen [cytoplasm]
- (MAR01273): 5(S),12(R)-dihydroxy-eicosa-2,8-trans-6,14-cis-tetraenoyl-CoA + H2O => 3(S),5(S),12(R)-trihydroxy-eicosa-8-trans-6,14-cis-trienoyl-CoA [peroxisome]. Genes: HADHA and EHHADH and ECI1 and ECI2
- (MAR12412): UDP-glucuronate + 5-hydroxy-fluvastatin => H+ + UDP + 5-hydroxy-fluvastatin-glucuronide [endoplasmic reticulum]
- (MAR09472): H2O + neuromedin B => neuromedin B(1-3) + neuromedin B(4-10) [cytoplasm]. Genes: TPP1
- (MAR12544): H2O + cerivastatin-M23-glucuronide => glucuronate + cerivastatin-M23 [endoplasmic reticulum]. Genes: GUSB
- (MAR09470): H+ + L-sorbose + NADH <=> L-iditol + NAD+ [cytoplasm]. Genes: SORD
- (MAR00829): GM2 + UDP-galactose => GM1 + H+ + UDP [cytoplasm]. Genes: B3GALT4
- (MAR11217): 2 H2O + Valyl-Prolyl-Tryptophan <=> proline + tryptophan + valine [cytoplasm]
- (MAR06402): apoA1 + octanoyl-[ACP] => [ACP] + [protein]-N6-(octanoyl)lysine [cytoplasm]. Genes: LIPT2
- (MAR00889): paragloboside + UDP-N-acetylglucosamine => H+ + nLc5Cer + UDP [cytoplasm]. Genes: B3GNT2 or B3GNT3 or B3GNT4 or B4GAT1
- (MAR04667): H2O + NAD+ + saccharopine => 2-aminoadipate 6-semialdehyde + glutamate + H+ + NADH [mitochondrion]. Genes: AASS or SCCPDH
- (MAR03173): 3-oxoheneicosanoyl-CoA + CoA => acetyl-CoA + nonadecanoyl-CoA [mitochondrion]. Genes: HADHA and HADHB and ACAA2
- (MAR00728): (6Z,9Z)-octadecadienoic acid + [ACP] + H+ <=> H2O + Linoelaidic Acid ACP (All Trans) [cytoplasm]
- (MAR05100): CoA + H2O + NAD+ + O2 + Dodecanedioyl Coenzyme A => acetyl-CoA + H+ + H2O2 + NADH + Sebacoyl Coenzyme A [peroxisome]. Genes: ACOX1 and HSD17B4 and EHHADH and ACAA1
- (MAR03619): H+ + malonyl-CoA + palmitoleoyl-CoA => CO2 + CoA + 3-Oxo-Cis-9-Octadecenoyl Coenzyme A [endoplasmic reticulum]. Genes: ELOVL2 or ELOVL5 or ELOVL6 or ELOVL1
- (MAR02824): cis-vaccenoyl-CoA + L-carnitine <=> CoA + octadecenoylcarnitine(7) [endoplasmic reticulum]. Genes: CRAT
- (MAR12753): 6'-beta-hydroxy-lovastatin-acid form => 3'-hydroxy-iso-delta-4',5'-hydroxy acid form of lovastatin [cytoplasm]
- (MAR04165): 6-pyruvoyltetrahydropterin + 2 H+ + 2 NADPH <=> 2 NADP+ + tetrahydrobiopterin [cytoplasm]. Genes: SPR
- (MAR06904): 3-decaprenyl-4-hydroxybenzoate + H+ + NADPH + O2 => 3,4-dihydroxy-5-all-trans-decaprenylbenzoate + H2O + NADP+ [mitochondrion]. Genes: COQ6
- (MAR00515): (13Z)-docosenoyl-CoA + sn-glycerol-3-phosphate => 1-acylglycerol-3P-13-docose + CoA [cytoplasm]. Genes: GPAT2 or GPAT3 or GPAM or GPAT4
- (MAR03043): H2O + kinetensin <=> kinetensin 1-8 + leucine [extracellular region]. Genes: CPA1 or CPA2 or CPA5 or CPA6
- (MAR07871): dCDP + UDP <=> dCTP + UMP [cytoplasm]. Genes: CMPK1
- (MAR02464): 9,10-hydroxyoctadec-12(Z)-enoate + UDP-glucuronate => 10-hydroxy-octadec-(12Z)-enoate-9-beta-D-glucuronide + H+ + UDP [endoplasmic reticulum]. Genes: UGT2A1 or UGT1A10 or UGT1A1 or UGT1A3 or UGT1A4 or UGT1A5 or UGT1A6 or UGT1A7 or UGT1A8 or UGT1A9 or UGT2A3 or UGT2B4 or UGT2B7 or UGT3A1 or UGT3A2 or UGT2B10 or UGT2B11 or UGT2B15 or UGT2B17 or UGT2B28
- (MAR07170): farnesylcysteine + H2O + O2 => 2-trans,6-trans-farnesal + cysteine + H2O2 [cytoplasm]. Genes: PCYOX1
- (MAR00522): linolenoyl-CoA + sn-glycerol-3-phosphate => 1-acylglycerol-3P-linolen + CoA [cytoplasm]. Genes: GPAT2 or GPAT3 or GPAM or GPAT4
- (MAR04840): H2O + H2S2O3 => 2 H+ + H2S + sulfate [cytoplasm]. Genes: AKR1C4
- (MAR07930): NAD+ + pregnenolone => H+ + NADH + progesterone [cytoplasm]. Genes: HSD3B1 or HSD3B2
- (MAR00204): (7Z)-tetradecenoic acid + ATP + CoA <=> (7Z)-tetradecenoyl-CoA + AMP + PPi [cytoplasm]. Genes: SLC27A2 or ACSL1 or ACSBG1 or ACSBG2 or ACSL3 or ACSL4 or ACSL5 or ACSL6 or MEIKIN
- (MAR04784): 2 H2O + L-1-pyrroline-3-hydroxy-5-carboxylate + NAD+ => H+ + L-erythro-4-hydroxyglutamate + NADH [mitochondrion]. Genes: ALDH4A1
- (MAR03844): 3(S),10(R)-OH-octadeca-6-trans-4,12-cis-trienoate + CoA + H+ <=> 3(S),10(R)-OH-octadeca-6-trans-4,12-cis-trienoyl-CoA + H2O [cytoplasm]. Genes: ACOT1 or ACOT6 or BAAT
- (MAR01570): H+ + NADPH + zymosterol => cholestenol + NADP+ [cytoplasm]. Genes: DHCR24
- (MAR00285): dimethylallyl-PP + isopentenyl-pPP => geranyl-PP + PPi [peroxisome]. Genes: FDPS
- (MAR03749): H+ + NADPH + Trans,Cis-2,9-Octadecadienoyl Coenzyme A <=> NADP+ + oleoyl-CoA [endoplasmic reticulum]. Genes: ELOVL1
- (MAR06975): [protein]-L-lysine + SAM => [protein]-N6-methyl-L-lysine + H+ + SAH [cytoplasm]. Genes: SETDB2 or ASH1L or DOT1L or EHMT1 or EHMT2 or KMT2A or (KMT2B and KMT2C) or (KMT2C and KMT2D) or KMT2E or KMT5A or KMT5B or KMT5C or NSD1 or NSD2 or NSD3 or SETD1A or SETD1B or SETDB1 or SETD2 or SETD7 or SETMAR or SMYD3 or SUV39H1 or SUV39H2
- (MAR06622): thioredoxin + UTP => dUTP + H2O + oxidized thioredoxin [nucleus]. Genes: (RRM1 and RRM2B and RRM2 and TXN2) or (RRM1 and RRM2B and RRM2 and TXN)
- (MAR10446): glycine + Ursodeoxycholyl Coenzyme A => CoA + glycoursodeoxycholate [cytoplasm]. Genes: BAAT
- (MAR02423): H+ + linoleoyl-CoA + malonyl-CoA => 3-oxoeicosa-cis,cis-11,14-dienoyl-CoA + CO2 + CoA [cytoplasm]. Genes: ELOVL2 or ELOVL5 or ELOVL6 or ELOVL1 or ELOVL3 or ELOVL4 or ELOVL7
- (MAR07566): chondroitin sulfate E (GalNAc4,6diS-GlcA), degradation product 6 + H2O => chondroitin sulfate E (GalNAc4,6diS-GlcA), degradation product 7 + N-acetylgalactosamine [lysosome]. Genes: HEXA or HEXB or HEXD
- (MAR04120): 2 GSH + H2O2 => GSSG + 2 H2O [extracellular region]. Genes: PRDX1 or GPX1 or GPX2 or GPX3 or GPX4 or GPX5 or GPX6 or GPX7 or GPX8 or PRDX2 or PRDX3 or PRDX5 or PRDX6
- (MAR06995): 4,5-dihydro-4-hydroxy-5-S-glutathionyl-benzo[a]pyrene <=> benzo[a]pyrene-4,5-oxide + GSH + H+ [cytoplasm]. Genes: GSTA1 or GSTA3 or GSTT2 or GSTA2 or GSTA4 or GSTA5 or GSTK1 or GSTM1 or GSTM2 or GSTM3 or GSTM4 or GSTM5 or GSTO1 or GSTO2 or GSTP1 or MGST1 or MGST2 or MGST3
- (MAR08149): globotriaosylceramide + UDP-N-acetyl-D-galactosamine => globoside + H+ + UDP [Golgi apparatus]. Genes: B3GALNT1
- (MAR06810): H2O + Sebacoyl Coenzyme A => CoA + H+ + Sebacicacid [peroxisome]. Genes: ACOT8
- (MAR02940): chenodeoxycholoyl-CoA + H2O <=> CoA + H+ + Chenodeoxycholate [mitochondrion]. Genes: ACOT2 or ACOT7
- (MAR06811): 5-S-glutathionyl-dopamine <=> dopamine-O-quinone + GSH [cytoplasm]. Genes: GSTA1 or GSTA3 or GSTT2 or GSTA2 or GSTA4 or GSTA5 or GSTK1 or GSTM1 or GSTM2 or GSTM3 or GSTM4 or GSTM5 or GSTO1 or GSTO2 or GSTP1 or GSTT2B or HPGDS or GSTZ1 or MGST1 or MGST2 or MGST3
- (MAR03063): (2E)-tetracosenoyl-CoA + H2O => 3-hydroxytetracosanoyl-CoA [peroxisome]. Genes: HADHA and EHHADH and ECI1 and ECI2
- (MAR04589): cis-aconitate + H2O <=> isocitrate [mitochondrion]. Genes: ACO1 or ACO2
- (MAR03241): H2O + trans,cis-2,13-eicosadienoyl-CoA => 3(S)-hydroxy-13-cis-eicosenoyl-CoA [mitochondrion]. Genes: HADHA and ECHS1 and EHHADH
- (MAR03532): 4-methyl-trans-2-pentenoyl-CoA + H2O => 3(S)-hydroxy-4-methyl-pentanoyl-CoA [mitochondrion]. Genes: HADHA and ECHS1 and EHHADH
- (MAR06982): AKG + gamma-butyrobetaine + O2 => CO2 + L-carnitine + succinate [cytoplasm]. Genes: BBOX1
- (MAR01350): 2-arachidonoylglycerol + O2 => 12-hydroperoxyeicosatetraenoate-glyceryl-ester [cytoplasm]. Genes: PTGS1 or PTGS2
- (MAR04242): glutaryl-CoA + H+ + ubiquinone => CO2 + crotonyl-CoA + ubiquinol [mitochondrion]. Genes: GCDH
- (MAR03655): (11Z)-docosenoyl-CoA + cholesterol => cholesterol-ester-11-docose + CoA [endoplasmic reticulum]. Genes: SOAT1 or SOAT2
- (MAR06971): (S)-2-aminobutanoate + 5-oxoproline <=> gamma-L-glutamyl-L-alpha-aminobutyrate [cytoplasm]. Genes: GGACT or GGCT
- (MAR06974): [protein] + lysine => [protein]-L-lysine + H2O [cytoplasm]
- (MAR07669): [apocarboxlase] + lysine => apoC-lys + H+ + H2O [cytoplasm]
- (MAR00113): 4alpha-carboxy-4beta-methyl-5alpha-cholesta-8,24-dien-3beta-ol + NADP+ => 3-keto-4-methylzymosterol + CO2 + H+ + NADPH [endoplasmic reticulum]. Genes: NSDHL
- (MAR00188): AMP + lauroyl-CoA + PPi <=> ATP + CoA + lauric acid [cytoplasm]. Genes: SLC27A2 or ACSL1 or ACSBG1 or ACSBG2 or ACSL3 or ACSL4 or ACSL5 or ACSL6 or MEIKIN
- (MAR11106): 2 H2O + Lysyl-Tyrosyl-Isoleucine <=> isoleucine + lysine + tyrosine [cytoplasm]
- (MAR11017): asparagine + aspartate + glutamate <=> 2 H2O + Aspartyl-Asparaginyl-Glutamate [cytoplasm]
- (MAR02754): CoA + eicosatrienoylcarnitine <=> dihomo-gamma-linolenoyl-CoA + L-carnitine [mitochondrion]. Genes: CPT2 or CRAT
- (MAR08246): H2O + sphingosylphosphorylcholine => H+ + phosphocholine + sphingosine [cytoplasm]. Genes: SMPD1 or ENPP7 or SMPD3 or SMPD4 or SMPD2
- (MAR03695): cholesterol-ester-10-hepta + H2O => (10Z)-heptadecenoic acid + cholesterol + H+ [endoplasmic reticulum]. Genes: CEL or LIPA
- (MAR02249): H+ + malonyl-[ACP] + tridecanoyl-[ACP] => [ACP] + 3-oxopentadecanoyl-[ACP] + CO2 [cytoplasm]. Genes: FASN
- (MAR03984): 2 H2O2 => 2 H2O + O2 [peroxisome]. Genes: ABTB2 or CAT
- (MAR00362): (5Z,8Z,11Z,14Z,17Z)-eicosapentaenoyl-CoA + H2O => CoA + EPA + H+ [cytoplasm]. Genes: ACOT1 or ACOT2 or ACOT4 or ACOT6 or BAAT or ACOT7
- (MAR08366): ATP + N-acetylgalactosamine => ADP + H+ + N-acetylgalactosamine-1-phosphate [cytoplasm]
- (MAR03664): (5Z,8Z,11Z,14Z,17Z)-eicosapentaenoyl-CoA + cholesterol => cholesterol-ester-5,8,11,14,17-eico + CoA [endoplasmic reticulum]. Genes: SOAT1 or SOAT2
- (MAR01058): H2O + hepoxilin A3 <=> trioxilin A3 [peroxisome]. Genes: EPHX1 or EPHX2
- (MAR02033): 19-hydroxyandrostenedione + 2 H+ + O2 => 19-oxoandrostenedione + 2 H2O [cytoplasm]. Genes: CYP2C9 or CYP2E1 or CYP3A7 or CYP19A1 or CYP1A1 or CYP1A2 or CYP1B1 or CYP2A6 or CYP2A7 or CYP2A13 or CYP2B6 or CYP2C8 or CYP2C18 or CYP2C19 or CYP2D6 or CYP2F1 or CYP2J2 or CYP2S1 or CYP2U1 or CYP3A43 or CYP3A4 or CYP3A5 or CYP4B1 or CYP4F8 or CYP4F11 or CYP4F12 or CYP4X1 or CYP4Z1 or CYP3A7-CYP3A51P
- (MAR06441): gamma-tocotrienol + H+ + NADPH + O2 => 13-hydroxy-gamma-tocotrienol + H2O + NADP+ [cytoplasm]. Genes: CYP4F8 or CYP4F11 or CYP4F2 or CYP4F3 or CYP4F22
- (MAR06970): (S)-2-aminobutanoate + AKG <=> 2-oxobutyrate + glutamate [cytoplasm]. Genes: GPT
- (MAR09542): ascorbate + O2 + peptidylglycine <=> dehydroascorbic acid + H2O + peptidylamidoglycolate [cytoplasm]. Genes: PAM
- (MAR04757): 3 O2 + protoporphyrinogen IX => 3 H2O2 + protoporphyrin [cytoplasm]. Genes: PPOX
- (MAR07376): H2O + keratan sulfate I, degradation product 1 => [protein]-L-asparagine + keratan sulfate I, degradation product 2 [lysosome]. Genes: AGA
- (MAR08267): type I H glycolipid + UDP-galactose => H+ + type I B glycolipid + UDP [Golgi apparatus]. Genes: ABO
- (MAR08697): beta-carotene + O2 => 2 retinal [cytoplasm]. Genes: BCO1
- (MAR02506): behenic acid + CoA + H+ <=> docosanoyl-CoA + H2O [peroxisome]. Genes: ACOT4 or BAAT or ACOT8
- (MAR03775): 3-methylglutaconyl-CoA + H2O <=> HMG-CoA [mitochondrion]. Genes: AUH
- (MAR06609): allantoate + H+ <=> allantoin + H2O [cytoplasm]
- (MAR04033): benzo[a]pyrene-9,10-oxide + H2O => 2 H+ + Benzo[A]Pyrene-9,10-Diol [cytoplasm]. Genes: EPHX2
- (MAR07745): beta-D-glucose <=> glucose [cytoplasm]. Genes: GALM
- (MAR07885): ADP + CTP <=> ATP + CDP [nucleus]. Genes: NME1 or NME2
- (MAR07396): H2O + keratan sulfate I, degradation product 17 => galactose + keratan sulfate I, degradation product 18 [lysosome]. Genes: GLB1 and GALNS and NEU1 and CTSA
- (MAR04056): dTMP + H2O => Pi + thymidine [cytoplasm]. Genes: NT5C or NT5M or NT5C1A or NT5C1B or NT5C3A or NT5C3B or NT5C2 or NT5E or NT5C1B-RDH14 or ACP3 or RBAK
- (MAR01501): PC-LD pool + retinol => 2-lysolecithin pool + retinyl-ester [cytoplasm]. Genes: LRAT
- (MAR02651): 9-heptadecenoyl-CoA + L-carnitine <=> CoA + heptadecenoylcarnitine(8) [cytoplasm]. Genes: CPT1C or CPT1A or CPT1B
- (MAR11409): farnesyl-PP + isopentenyl-pPP => PPi + trans,trans,cis-geranyl-geranyl-pp [cytoplasm]
- (MAR08106): ATP + glutamate + pentaglutamyl-folate(DHF) => ADP + H+ + hexaglutamyl-folate(DHF) + Pi [cytoplasm]. Genes: FPGS
- (MAR03801): 5-oxo-12(R)-hydroxy-eicosa-(8E,10E,14Z)-trienoyl-CoA + AMP + PPi <=> 6,7-dihydro-5-oxo-12-epi-LTB4 + ATP + CoA [mitochondrion]. Genes: ACSL1 or ACSL3 or ACSL4 or ACSL5 or ACSL6
- (MAR04207): H2O + thiamin-PPP => H+ + Pi + thiamin-PP [cytoplasm]. Genes: THTPA
- (MAR03739): cholesterol-ester-4,7,10,13,16-docosa + H2O => (4Z,7Z,10Z,13Z,16Z)-DPA + cholesterol + H+ [endoplasmic reticulum]. Genes: CEL or LIPA
- (MAR07373): H2O + keratan sulfate I => 6-deoxy-L-galactose + keratan sulfate I, degradation product 1 [extracellular region]. Genes: FUCA2 or FUCA1
- (MAR08479): dCMP + H+ + UDP <=> deoxycytidine + UTP [nucleus]. Genes: DCK
- (MAR00789): 5 CoA + 2 FAD + 5 H2O + linolenoyl-CoA + 5 NAD+ => 5 acetyl-CoA + 2 FADH2 + 5 H+ + 5 NADH + octanoyl-CoA [mitochondrion]. Genes: ACADM or ACADS
- (MAR00071): 25(R)THCA-CoA => 25(S)THCA-CoA [endoplasmic reticulum]. Genes: AMACR
- (MAR11154): glutamate + glycine + serine <=> 2 H2O + Seryl-Glycyl-Glutamate [cytoplasm]
- (MAR00856): GT3 + UDP-N-acetyl-D-galactosamine => GT2 + H+ + UDP [cytoplasm]. Genes: B4GALNT1
- (MAR08280): GDP-L-fucose + lactoneotetraosylceramide => GDP + H+ + type II H glycolipid [Golgi apparatus]. Genes: FUT1 or FUT2
- (MAR04425): ATP + beta-alanine + histidine => AMP + carnosine + H+ + PPi [cytoplasm]. Genes: CARNS1
- (MAR01234): 10,11-dihydro-LTB4 + H+ + NADPH + O2 => 20-OH-10,11-dihydro-LTB4 + H2O + NADP+ [cytoplasm]. Genes: CYP4F8 or CYP4F11 or CYP4F2 or CYP4F3 or CYP4F22
- (MAR04368): 1,3-bisphospho-D-glycerate + ADP <=> 3-phospho-D-glycerate + ATP [cytoplasm]. Genes: CRISP3 or PGK1 or PGK2 or MIA3
- (MAR03513): (2S,6R,10R)-trimethyl-(2E)-hendecenoyl-CoA + H2O => 3(R)-hydroxy-(2S,6R,10)-trimethyl-hendecanoyl-CoA [peroxisome]. Genes: HADHA and EHHADH and ECI1 and ECI2
- (MAR00949): 8,9-EET + H2O => 8,9-DHET [cytoplasm]. Genes: EPHX1 or EPHX2
- (MAR00001): chylomicron => chylomicron remnant + 77243 TAG-chylomicron pool [extracellular region]. Genes: LPL or ABHD12 or ABHD6 or MGLL or GPIHBP1 or HSPG2 or SDC1

Group: reactions without an EC number (part 21 of 27)
